Organism: Bryocella elongata. Proteins placed by automatic annotation (unreviewed entries).

Member: beta-ketoacyl-[acyl-carrier-protein] synthase III (EC 2.3.1.180). Genes: fabH (SAMN05421819_1864, A0A1H5X4Z7)
  malonyl-[ACP] + acetyl-CoA + H(+) = 3-oxobutanoyl-[ACP] + CO2 + CoA [RHEA:12080]
Member: 3-oxoacyl-[acyl-carrier-protein] reductase (EC 1.1.1.100). Genes: SAMN05421819_2611 (A0A1H5ZEL1)
  a (3R)-hydroxyacyl-[ACP] + NADP(+) = a 3-oxoacyl-[ACP] + NADPH + H(+) [RHEA:17397]
Member: beta-ketoacyl-[acyl-carrier-protein] synthase I (EC 2.3.1.41); beta-ketoacyl-[acyl-carrier-protein] synthase II (EC 2.3.1.179). Genes: SAMN05421819_3134 (A0A1H6AH26)
  a fatty acyl-[ACP] + malonyl-[ACP] + H(+) = a 3-oxoacyl-[ACP] + holo-[ACP] + CO2 [RHEA:22836]
  (9Z)-hexadecenoyl-[ACP] + malonyl-[ACP] + H(+) = 3-oxo-(11Z)-octadecenoyl-[ACP] + holo-[ACP] + CO2 [RHEA:55040]
Other members. Genes: SAMN05421819_1075 (A0A1H5UMR9), acpP (SAMN05421819_3135, A0A1H6AFT0)

Pathway: fatty acid biosynthesis (lipid metabolism) in Bryocella elongata.
